FAD biosynthesis in Desulfofundulus australicus DSM 11792

Class: Cofactor biosynthesis. Proteins placed by automatic annotation (unreviewed entries).

Sub-pathway: FAD from FMN
Step 1 of 1: FAD synthase (EC 2.7.7.2); riboflavin kinase (EC 2.7.1.26). Genes: SAMN02745218_00527 (A0A1M4UNW9)
  FMN + ATP + H(+) = FAD + diphosphate [RHEA:17237]
  riboflavin + ATP = FMN + ADP + H(+) [RHEA:14357]
